Organism: Helicobacter apodemus. Proteins placed by automatic annotation (unreviewed entries).

Sub-pathway: L-glutamate 5-semialdehyde from L-glutamate
Step 1 of 2: glutamate 5-kinase (EC 2.7.2.11). Genes: proB (LS72_008200, A0A4U8UE20)
  L-glutamate + ATP = L-glutamyl 5-phosphate + ADP [RHEA:14877]
Step 2 of 2: glutamate-5-semialdehyde dehydrogenase (EC 1.2.1.41). Genes: proA (LS72_000875, A0A4U8UH70)
  L-glutamate 5-semialdehyde + phosphate + NADP(+) = L-glutamyl 5-phosphate + NADPH + H(+) [RHEA:19541]

Sub-pathway: L-proline from L-glutamate 5-semialdehyde
Step 1 of 1: pyrroline-5-carboxylate reductase (EC 1.5.1.2). Genes: proC (LS72_003905, A0A4U8UEI5)
  L-proline + NADP(+) = (S)-1-pyrroline-5-carboxylate + NADPH + 2 H(+) [RHEA:14109]
  L-proline + NAD(+) = (S)-1-pyrroline-5-carboxylate + NADH + 2 H(+) [RHEA:14105]

Pathway: L-proline biosynthesis (amino-acid biosynthesis) in Helicobacter apodemus.
